# prednisolone pharmacodynamics pathway

Organism: Sus scrofa
Source: Rat Genome Database Pathway Ontology annotations
Evidence codes: ISO sequence orthology

The pathway of prednisolone-target interaction and of the biochemical or physiological responses to drug. used to treat a wide range of inflammatory and autoimmune conditions, and also allergic reactions. Genetic variations can cause differences in the response of the organism to the drug.

Genes annotated directly (2):
- HSP90AA1 (heat shock protein 90 alpha family class A member 1): ISO from SMPDB
- NR3C1 (nuclear receptor subfamily 3 group C member 1): ISO from SMPDB

Identifier: PW:0002487
Parent terms: is a prednisolone drug pathway
